# Selenocompound metabolism - Planococcus donghaensis
KEGG pathway pdg00450
Organism: Planococcus donghaensis (Prokaryotes > Bacteria > Bacilli > Planococcus)
The steps and any description are KEGG's general ones. This genome's genes are matched to them by orthology.
Class: Metabolism > Metabolism of other amino acids

Reactions:
  L-Selenocysteine => L-Alanine + Hydrogen selenide. L-Selenocysteine + Reduced acceptor <=> Hydrogen selenide + L-Alanine + Acceptor (R03599, EC 4.4.1.16). Catalysed by cysteine desulfurase / selenocysteine lyase: BCM40_10800.
  Selenate => Adenylyl selenate. ATP + Selenate <=> Diphosphate + Adenylyl selenate (R04929, EC 2.7.7.4). Catalysed by sulfate adenylyltransferase: BCM40_13305.
  L-Selenocysteine => L-Selenocystathionine. O-Phosphorylhomoserine + L-Selenocysteine <=> L-Selenocystathionine + Orthophosphate (R04944, EC 2.5.1.48). Catalysed by cystathionine gamma-synthase: BCM40_04265, BCM40_04580, BCM40_12115.
  L-Selenocystathionine => Selenohomocysteine. L-Selenocystathionine + H2O <=> Selenohomocysteine + Ammonia + Pyruvate (R04941, EC 4.4.1.13). Catalysed by cysteine-S-conjugate beta-lyase: BCM40_04260; cysteine-S-conjugate beta-lyase: BCM40_01095, BCM40_02035.
  Selenohomocysteine => L-Selenomethionine. Selenohomocysteine + 5-Methyltetrahydropteroyltri-L-glutamate <=> L-Selenomethionine + Tetrahydropteroyltri-L-glutamate (R09365, EC 2.1.1.13). Catalysed by 5-methyltetrahydrofolate--homocysteine methyltransferase: BCM40_13250; methionine synthase / methylenetetrahydrofolate reductase (NADH): BCM40_13255.
  L-Selenomethionine => Methaneselenol. L-Selenomethionine + H2O <=> Methaneselenol + Ammonia + 2-Oxobutanoate (R04770, EC 4.4.1.11). Catalysed by methionine-gamma-lyase: BCM40_10090.
  L-Selenomethionine => Selenomethionyl-tRNA(Met). ATP + L-Selenomethionine + tRNA(Met) <=> AMP + Diphosphate + Selenomethionyl-tRNA(Met) (R04773, EC 6.1.1.10). Catalysed by methionyl-tRNA synthetase: BCM40_15930.
  L-Selenocysteine => L-Selenocystathionine. O-Succinyl-L-homoserine + L-Selenocysteine <=> L-Selenocystathionine + Succinate (R04946, EC 2.5.1.48). Catalysed by cystathionine gamma-synthase: BCM40_04265, BCM40_04580, BCM40_12115.
  Selenite => Hydrogen selenide. Hydrogen selenide + 3 NADP+ + 3 H2O <=> Selenite + 3 NADPH + 5 H+ (R03596, EC 1.8.1.9). Catalysed by thioredoxin reductase (NADPH): BCM40_11020.
  Methylselenic acid => Methaneselenol. 2 NADPH + 2 H+ + Methylselenic acid <=> 2 NADP+ + 2 H2O + Methaneselenol (R09372, EC 1.8.1.9). Catalysed by thioredoxin reductase (NADPH): BCM40_11020.
